One subsystem of EMBL GEMs Roseomonas gilardii U14 5, a genome-scale metabolic model of Roseomonas gilardii U14 5: 8 reactions and 15 genes.
The model file names no subsystems; reactions are grouped by the subsystem or pathway that their identifiers have in BiGG, VMH, KEGG or MetaCyc, so a group may be only a fragment of its pathway.

- L-Alanine ⇌ D-Alanine in the cytosol. Alanine racemase (EC 5.1.1.1), encoded by WP_075800162.1.
- D-Alanine + FAD + H2O → FADH2 + Ammonium + Pyruvate in the cytosol. D-Amino acid dehydrogenase (EC 1.4.99.1), encoded by WP_075797135.1 or WP_075799351.1.
- 2-Oxoglutarate + L-Alanine ⇌ L-Glutamate + Pyruvate in the cytosol. L-alanine transaminase (EC 2.6.1.2), encoded by WP_075797750.1 or WP_075797801.1.
- 2-Oxoglutarate + L-Aspartate ⇌ L-Glutamate + Oxaloacetate in the cytosol. Aspartate transaminase (EC 2.6.1.1), encoded by WP_075797266.1 or WP_075797750.1 or WP_075798193.1 or WP_075798405.1 or WP_075798733.1 or WP_075799115.1 or WP_075800690.1 or WP_075800704.1.
- L-Asparagine + H2O → L-Aspartate + Ammonium in the periplasm. L-asparaginase (EC 3.5.1.38), encoded by WP_075799328.1.
- L-Asparagine + H2O → L-Aspartate + Ammonium in the cytosol. L-asparaginase (EC 3.5.1.38), encoded by WP_075799328.1 or WP_075800508.1.
- L-Aspartate + ATP + L-Glutamine + H2O → AMP + L-Asparagine + L-Glutamate + H+ + Diphosphate in the cytosol. Asparagine synthase (glutamine-hydrolysing) (EC 6.3.5.4), encoded by WP_075798494.1.
- L-Aspartate + ATP + Ammonium → AMP + L-Asparagine + H+ + Diphosphate in the cytosol. Asparagine synthetase (EC 6.3.1.1), encoded by WP_075799328.1.

Subsystem: Alanine and Aspartate Metabolism